Organism: Herbinix hemicellulosilytica. Proteins placed by automatic annotation (unreviewed entries).

Sub-pathway: prephenate from chorismate
Step 1 of 1: chorismate mutase (EC 5.4.99.5); prephenate dehydratase (EC 4.2.1.51). Genes: HHT355_0624 (A0A0H5SU34)
  chorismate = prephenate [RHEA:13897]
  prephenate + H(+) = 3-phenylpyruvate + CO2 + H2O [RHEA:21648]

Pathway: prephenate biosynthesis (metabolic intermediate biosynthesis) in Herbinix hemicellulosilytica.
